LOC_Os01g09550 targets
Oryza sativa Japonica Group, PlantRegMap

Genes with the motif in their promoter (827):
LOC_Os07g05520, LOC_Os06g19640, LOC_Os01g66590, LOC_Os03g30088, LOC_Os11g34090, LOC_Os01g28882, LOC_Os11g17090, LOC_Os06g18740, LOC_Os06g39300, LOC_Os07g27870, LOC_Os06g30510, LOC_Os04g29250, LOC_Os11g04960, LOC_Os03g26810, LOC_Os08g40919, LOC_Os12g43110, LOC_Os04g17880, LOC_Os09g26960, LOC_Os05g31630, LOC_Os02g24354, LOC_Os05g19570, LOC_Os11g12620, LOC_Os12g35040, LOC_Os06g05470, LOC_Os04g22800,
LOC_Os10g35000, LOC_Os06g33370, LOC_Os10g28620, LOC_Os04g25870, LOC_Os05g15880, LOC_Os06g14610, LOC_Os12g43020, LOC_Os01g60160, LOC_Os08g23210, LOC_Os04g37880, LOC_Os05g27590, LOC_Os01g65490, LOC_Os01g57450, LOC_Os03g15510, LOC_Os04g53280, LOC_Os10g32780, LOC_Os03g13760, LOC_Os01g48300, LOC_Os11g28710, LOC_Os04g49757, LOC_Os03g33710, LOC_Os01g56100, LOC_Os09g06320, LOC_Os05g04420, LOC_Os02g07970,
LOC_Os07g11890, LOC_Os10g05720, LOC_Os12g24420, LOC_Os09g38700, LOC_Os11g15090, LOC_Os07g44180, LOC_Os01g40930, LOC_Os11g26640, LOC_Os04g07300, LOC_Os12g37340, LOC_Os08g26360, LOC_Os06g16070, LOC_Os08g22420, LOC_Os07g47740, LOC_Os07g44380, LOC_Os11g09070, LOC_Os02g52510, LOC_Os10g13400, LOC_Os12g23350, LOC_Os07g02580, LOC_Os09g23130, LOC_Os07g40590, LOC_Os10g18360, LOC_Os09g37750, LOC_Os02g19990,
LOC_Os10g16450, LOC_Os12g39280, LOC_Os11g32100, LOC_Os04g01520, LOC_Os07g15020, LOC_Os02g13770, LOC_Os02g33160, LOC_Os12g41020, LOC_Os04g16600, LOC_Os02g58780, LOC_Os01g51630, LOC_Os10g32670, LOC_Os11g30050, LOC_Os08g03940, LOC_Os12g40760, LOC_Os10g09130, LOC_Os06g27530, LOC_Os11g16360, LOC_Os07g19190, LOC_Os04g55040, LOC_Os01g23760, LOC_Os04g49800, LOC_Os08g10400, LOC_Os03g18960, LOC_Os12g06210,
LOC_Os07g30580, LOC_Os05g13960, LOC_Os11g36630, LOC_Os03g19640, LOC_Os08g28660, LOC_Os07g17130, LOC_Os05g12310, LOC_Os07g29330, LOC_Os04g27630, LOC_Os02g56200, LOC_Os06g14970, LOC_Os11g09580, LOC_Os02g05970, LOC_Os03g03250, LOC_Os07g06810, LOC_Os04g53180, LOC_Os11g22750, LOC_Os05g11040, LOC_Os09g32870, LOC_Os03g24530, LOC_Os02g52960, LOC_Os01g33220, LOC_Os11g23970, LOC_Os02g10330, LOC_Os05g07560,
LOC_Os06g48150, LOC_Os11g27380, LOC_Os04g07250, LOC_Os01g06180, LOC_Os09g19820, LOC_Os07g47510, LOC_Os02g37930, LOC_Os02g52390, LOC_Os04g57220, LOC_Os03g26390, LOC_Os02g24520, LOC_Os11g31480, LOC_Os04g47990, LOC_Os09g25460, LOC_Os04g52120, LOC_Os03g13030, LOC_Os10g10380, LOC_Os01g72450, LOC_Os01g42970, LOC_Os12g28150, LOC_Os11g16340, LOC_Os06g37560, LOC_Os06g44740, LOC_Os05g17030, LOC_Os01g35390,
LOC_Os02g32710, LOC_Os05g05470, LOC_Os02g51540, LOC_Os10g42570, LOC_Os12g24210, LOC_Os06g39980, LOC_Os04g22510, LOC_Os04g34570, LOC_Os03g27190, LOC_Os02g25650, LOC_Os03g33760, LOC_Os05g20430, LOC_Os08g23010, LOC_Os06g33280, LOC_Os01g04020, LOC_Os03g31550, LOC_Os02g26100, LOC_Os11g01320, LOC_Os03g17310, LOC_Os06g28900, LOC_Os12g31200, LOC_Os02g47010, LOC_Os09g27310, LOC_Os12g31190, LOC_Os01g08450,
LOC_Os06g43170, LOC_Os08g19460, LOC_Os12g24430, LOC_Os08g38630, LOC_Os05g30270, LOC_Os06g29760, LOC_Os07g15840, LOC_Os05g28730, LOC_Os08g40870, LOC_Os04g24630, LOC_Os10g13790, LOC_Os01g09090, LOC_Os11g25220, LOC_Os08g31120, LOC_Os03g43130, LOC_Os09g19450, LOC_Os06g33780, LOC_Os11g42320, LOC_Os02g40650, LOC_Os03g17790, LOC_Os08g06290, LOC_Os01g32500, LOC_Os05g39510, LOC_Os10g14795, LOC_Os12g37350,
LOC_Os03g56640, LOC_Os04g17870, LOC_Os01g46040, LOC_Os01g34780, LOC_Os09g09680, LOC_Os12g24990, LOC_Os04g24590, LOC_Os12g30660, LOC_Os01g09384, LOC_Os05g10620, LOC_Os03g33900, LOC_Os10g10810, LOC_Os02g14440, LOC_Os07g08990, LOC_Os06g13960, LOC_Os01g51400, LOC_Os07g13190, LOC_Os11g45550, LOC_Os09g21060, LOC_Os06g14590, LOC_Os06g49540, LOC_Os11g08290, LOC_Os09g37120, LOC_Os03g08970, LOC_Os11g29600,
LOC_Os05g50330, LOC_Os06g31600, LOC_Os10g26060, LOC_Os04g25920, LOC_Os12g26370, LOC_Os11g29760, LOC_Os07g04570, LOC_Os07g44450, LOC_Os07g26790, LOC_Os06g14650, LOC_Os08g38140, LOC_Os06g42170, LOC_Os08g22310, LOC_Os04g55730, LOC_Os02g56170, LOC_Os07g15260, LOC_Os07g49330, LOC_Os04g24810, LOC_Os09g08650, LOC_Os10g40150, LOC_Os02g04380, LOC_Os03g39830, LOC_Os07g20120, LOC_Os01g42590, LOC_Os12g10130,
LOC_Os01g06710, LOC_Os08g06940, LOC_Os04g15610, LOC_Os04g49970, LOC_Os03g21140, LOC_Os04g21750, LOC_Os01g18310, LOC_Os07g42390, LOC_Os12g04610, LOC_Os07g47210, LOC_Os11g04954, LOC_Os02g17140, LOC_Os02g09060, LOC_Os10g09670, LOC_Os02g34320, LOC_Os01g42220, LOC_Os02g27720, LOC_Os03g45450, LOC_Os08g29300, LOC_Os04g10090, LOC_Os12g39780, LOC_Os11g47447, LOC_Os01g40340, LOC_Os05g15990, LOC_Os08g23270,
LOC_Os11g44570, LOC_Os12g04940, LOC_Os02g15190, LOC_Os05g32630, ChrSy.fgenesh.gene.77, LOC_Os11g39320, LOC_Os07g45650, LOC_Os06g46065, LOC_Os09g05080, LOC_Os09g26610, LOC_Os03g01222, LOC_Os12g24460, LOC_Os04g44620, LOC_Os07g29460, LOC_Os01g29080, LOC_Os04g51460, LOC_Os03g22990, LOC_Os06g11670, LOC_Os09g13120, LOC_Os03g42930, LOC_Os02g24280, LOC_Os12g14910, LOC_Os12g24080, LOC_Os04g30900, LOC_Os04g53290,
LOC_Os05g21020, LOC_Os06g02940, LOC_Os01g51320, LOC_Os06g21700, LOC_Os09g13300, LOC_Os03g11570, LOC_Os01g40920, LOC_Os06g46180, LOC_Os01g38244, LOC_Os04g52870, LOC_Os10g02840, LOC_Os07g15000, LOC_Os02g19130, LOC_Os12g31770, LOC_Os06g34780, LOC_Os10g26630, LOC_Os08g01380, LOC_Os05g20640, LOC_Os01g03160, LOC_Os10g13610, LOC_Os02g25230, LOC_Os01g41660, LOC_Os11g28250, LOC_Os03g46200, LOC_Os02g34800,
LOC_Os03g04040, LOC_Os09g12640, LOC_Os01g10590, LOC_Os05g43990, LOC_Os04g42140, LOC_Os05g30100, LOC_Os12g10460, LOC_Os12g11860, LOC_Os04g47530, LOC_Os08g26520, LOC_Os06g03970, LOC_Os03g38680, LOC_Os09g39300, LOC_Os10g05490, LOC_Os07g34598, LOC_Os09g16980, LOC_Os01g10920, LOC_Os08g32160, LOC_Os06g24120, LOC_Os03g33720, LOC_Os11g44070, LOC_Os07g40360, LOC_Os11g29210, LOC_Os09g37394, LOC_Os10g30180,
LOC_Os12g40320, LOC_Os08g12580, LOC_Os02g24290, LOC_Os11g31620, LOC_Os01g18420, LOC_Os07g12150, LOC_Os04g49790, LOC_Os08g36630, LOC_Os03g11760, LOC_Os09g01990, LOC_Os04g45690, LOC_Os06g12210, LOC_Os08g08760, LOC_Os02g42390, LOC_Os10g01890, LOC_Os04g07600, LOC_Os01g33390, LOC_Os02g30590, LOC_Os03g04380, LOC_Os05g04330, LOC_Os07g08380, LOC_Os04g23090, LOC_Os08g36760, LOC_Os01g68930, LOC_Os05g17380,
LOC_Os02g48450, LOC_Os04g30640, LOC_Os01g46350, LOC_Os05g16450, LOC_Os08g04000, LOC_Os05g07540, LOC_Os08g04740, LOC_Os01g07160, LOC_Os08g13620, LOC_Os10g04860, LOC_Os12g32950, LOC_Os08g10060, LOC_Os04g10490, LOC_Os11g28550, LOC_Os09g04420, LOC_Os01g56430, LOC_Os07g41730, LOC_Os02g48860, LOC_Os01g02190, LOC_Os11g22690, LOC_Os03g15380, LOC_Os02g09640, LOC_Os06g39270, LOC_Os11g04670, LOC_Os09g27760,
LOC_Os03g10140, LOC_Os01g01590, LOC_Os08g26050, LOC_Os08g23020, LOC_Os06g19750, LOC_Os06g50789, LOC_Os06g03220, LOC_Os03g15890, LOC_Os01g09600, LOC_Os03g39670, LOC_Os05g07280, LOC_Os12g09990, LOC_Os03g12910, LOC_Os10g14840, LOC_Os11g35260, LOC_Os08g29930, LOC_Os11g24810, LOC_Os08g35080, LOC_Os02g58750, LOC_Os04g11200, LOC_Os08g05930, LOC_Os09g18070, LOC_Os12g27710, LOC_Os01g35740, LOC_Os02g32100,
LOC_Os06g38420, LOC_Os02g37100, LOC_Os09g17890, LOC_Os04g25930, LOC_Os12g27670, LOC_Os01g61970, LOC_Os03g03590, LOC_Os12g23340, LOC_Os04g24790, LOC_Os09g25900, LOC_Os02g51810, LOC_Os03g55420, LOC_Os02g30940, LOC_Os02g29140, LOC_Os11g34160, LOC_Os04g18550, LOC_Os03g34240, LOC_Os05g10920, LOC_Os10g17610, LOC_Os01g02260, LOC_Os11g45100, LOC_Os04g05670, LOC_Os04g23020, LOC_Os04g24370, LOC_Os09g13540,
LOC_Os01g06470, LOC_Os12g04840, LOC_Os02g50420, LOC_Os06g47100, LOC_Os04g48900, LOC_Os08g38590, LOC_Os01g66240, LOC_Os08g10160, LOC_Os04g59180, LOC_Os09g01340, LOC_Os01g39360, LOC_Os06g21710, LOC_Os06g18160, LOC_Os12g23230, LOC_Os01g25770, LOC_Os05g25560, LOC_Os03g30690, LOC_Os07g09490, LOC_Os01g59670, LOC_Os06g27820, LOC_Os03g57760, LOC_Os03g39610, LOC_Os12g23720, LOC_Os06g05320, LOC_Os09g01560,
ChrSy.fgenesh.gene.21, LOC_Os02g01490, LOC_Os12g12900, LOC_Os03g32220, LOC_Os04g55190, LOC_Os04g15630, LOC_Os08g35790, LOC_Os06g29040, LOC_Os12g23920, LOC_Os12g32470, LOC_Os01g28910, LOC_Os01g70670, LOC_Os03g03390, LOC_Os02g22770, LOC_Os04g27620, LOC_Os05g26660, LOC_Os05g18780, LOC_Os07g28120, LOC_Os07g22930, LOC_Os10g14950, LOC_Os12g40300, LOC_Os06g29650, LOC_Os05g27400, LOC_Os11g19880, LOC_Os10g38640,
LOC_Os11g47520, LOC_Os08g27340, LOC_Os06g07430, LOC_Os03g32790, LOC_Os03g14500, LOC_Os05g49300, LOC_Os04g39730, LOC_Os01g36180, LOC_Os03g60530, LOC_Os09g10660, LOC_Os11g09810, LOC_Os09g32930, LOC_Os06g29030, LOC_Os12g15780, CEBIP, LOC_Os01g43740, LOC_Os08g25360, LOC_Os01g66230, LOC_Os08g44420, LOC_Os04g47906, LOC_Os11g28730, LOC_Os05g31440, LOC_Os02g01570, LOC_Os02g21030, LOC_Os05g25990,
LOC_Os07g26190, LOC_Os02g33800, LOC_Os08g37530, LOC_Os04g24800, LOC_Os10g39660, LOC_Os01g49370, LOC_Os09g23120, LOC_Os07g45130, LOC_Os08g02790, LOC_Os10g30650, LOC_Os12g40350, LOC_Os06g32830, LOC_Os01g29900, LOC_Os05g23820, LOC_Os08g12390, LOC_Os05g08890, LOC_Os02g18830, LOC_Os04g15550, LOC_Os12g04440, LOC_Os08g15450, LOC_Os04g27240, LOC_Os08g37500, LOC_Os12g37270, LOC_Os12g35180, LOC_Os10g37270,
LOC_Os05g03960, LOC_Os01g50410, LOC_Os05g27530, LOC_Os02g24830, LOC_Os01g50310, LOC_Os09g26440, LOC_Os01g41860, LOC_Os03g48360, LOC_Os09g15010, LOC_Os03g04930, LOC_Os03g46950, LOC_Os01g51340, LOC_Os08g21330, LOC_Os02g19530, LOC_Os01g18130, LOC_Os10g07552, LOC_Os06g35460, LOC_Os05g40930, LOC_Os08g24150, LOC_Os03g20040, LOC_Os06g05400, LOC_Os08g40450, LOC_Os08g22034, LOC_Os06g16440, LOC_Os07g48060,
LOC_Os04g21680, LOC_Os02g18990, LOC_Os01g53700, LOC_Os01g15300, LOC_Os08g41390, LOC_Os11g10730, LOC_Os03g26210, LOC_Os05g05280, LOC_Os10g34480, LOC_Os12g06280, LOC_Os01g70880, LOC_Os01g04990, LOC_Os11g13480, LOC_Os04g53400, LOC_Os11g09080, LOC_Os10g04520, LOC_Os07g28060, LOC_Os01g23770, LOC_Os10g19130, LOC_Os09g37740, LOC_Os02g24030, LOC_Os05g46530, LOC_Os08g20250, LOC_Os04g58190, LOC_Os04g19580,
LOC_Os08g31310, LOC_Os07g06760, LOC_Os07g08920, LOC_Os11g18220, LOC_Os02g30470, LOC_Os11g14530, LOC_Os04g01600, LOC_Os09g06700, LOC_Os03g58990, LOC_Os01g41460, LOC_Os06g21250, LOC_Os07g08300, LOC_Os04g06990, LOC_Os11g14880, LOC_Os10g41200, LOC_Os05g18840, LOC_Os01g66650, LOC_Os01g29380, LOC_Os12g33230, LOC_Os01g40150, LOC_Os10g11940, LOC_Os03g61650, LOC_Os06g31589, LOC_Os05g23280, LOC_Os11g19520,
LOC_Os05g04700, LOC_Os08g22340, LOC_Os04g21140, LOC_Os01g27340, LOC_Os09g22360, LOC_Os10g30944, LOC_Os07g38540, LOC_Os01g55690, LOC_Os05g03860, ChrUn.fgenesh.gene.49, LOC_Os09g20210, LOC_Os09g02190, LOC_Os06g26300, LOC_Os09g02310, LOC_Os10g24110, LOC_Os04g20120, LOC_Os11g01660, LOC_Os12g15620, LOC_Os06g47040, LOC_Os09g09870, LOC_Os02g09200, LOC_Os06g27480, LOC_Os04g32330, LOC_Os04g01210, LOC_Os10g03100,
LOC_Os04g10850, LOC_Os12g33350, LOC_Os06g13730, LOC_Os01g57050, LOC_Os12g15370, LOC_Os05g16700, LOC_Os07g48680, LOC_Os07g36420, LOC_Os04g41090, LOC_Os01g12820, LOC_Os02g53320, LOC_Os09g12320, LOC_Os08g13750, LOC_Os03g47810, LOC_Os11g40070, LOC_Os04g46140, LOC_Os08g08700, LOC_Os04g33830, LOC_Os01g03380, LOC_Os12g21560, LOC_Os12g10880, LOC_Os10g02880, LOC_Os07g28740, LOC_Os06g15110, LOC_Os11g17870,
LOC_Os09g03900, LOC_Os04g20640, LOC_Os08g08100, LOC_Os04g21900, LOC_Os11g22830, LOC_Os11g31300, LOC_Os01g32044, LOC_Os09g20150, LOC_Os12g11710, LOC_Os01g21220, LOC_Os08g37470, LOC_Os11g30990, LOC_Os07g45930, LOC_Os03g38610, LOC_Os04g10990, LOC_Os02g49555, LOC_Os02g47250, LOC_Os02g10410, LOC_Os04g03940, LOC_Os10g24890, LOC_Os07g06450, LOC_Os05g48390, LOC_Os09g19170, ChrSy.fgenesh.gene.83, LOC_Os05g02980,
LOC_Os03g46690, LOC_Os02g48780, LOC_Os03g03710, LOC_Os04g34190, LOC_Os07g26710, LOC_Os09g08870, LOC_Os04g05210, LOC_Os11g32620, LOC_Os06g03020, LOC_Os06g45520, LOC_Os04g07670, LOC_Os02g25430, LOC_Os10g34680, LOC_Os02g35280, LOC_Os09g32920, LOC_Os06g33530, LOC_Os09g39280, LOC_Os05g02030, LOC_Os01g16910, LOC_Os01g61540, LOC_Os08g42580, LOC_Os08g33450, LOC_Os06g03190, LOC_Os10g09680, LOC_Os04g22120,
LOC_Os11g29480, LOC_Os11g03210, LOC_Os01g42440, LOC_Os04g10200, LOC_Os04g17840, LOC_Os05g11460, LOC_Os12g33920, LOC_Os09g01530, LOC_Os06g22180, LOC_Os02g12040, LOC_Os08g22060, LOC_Os03g63820, LOC_Os08g39960, LOC_Os04g48590, LOC_Os05g07170, LOC_Os07g11070, LOC_Os02g14540, LOC_Os07g33650, LOC_Os02g32990, LOC_Os05g10750, LOC_Os01g39120, LOC_Os05g50230, LOC_Os04g38400, LOC_Os04g17490, LOC_Os11g30000,
LOC_Os02g24170, LOC_Os08g27320, LOC_Os05g05000, LOC_Os05g13930, LOC_Os07g06460, LOC_Os11g28700, LOC_Os04g56370, LOC_Os05g30680, LOC_Os08g40520, LOC_Os07g27330, LOC_Os04g07220, LOC_Os01g11360, LOC_Os03g12730, LOC_Os06g25890, LOC_Os09g01570, LOC_Os03g46390, LOC_Os10g11200, LOC_Os09g14480, LOC_Os02g36590, LOC_Os08g02560, ChrSy.fgenesh.gene.22, LOC_Os06g13150, LOC_Os04g11090, LOC_Os01g27820, LOC_Os04g03930,
LOC_Os03g47860, LOC_Os04g07040, LOC_Os06g33470, LOC_Os05g29790, LOC_Os08g21554, LOC_Os12g28190, LOC_Os03g01018, LOC_Os04g23400, LOC_Os03g33230, LOC_Os05g35610, LOC_Os09g01850, LOC_Os09g25320, LOC_Os02g47000, LOC_Os04g47460, LOC_Os03g61710, LOC_Os12g37920, LOC_Os09g13820, LOC_Os08g24050, LOC_Os04g25080, LOC_Os09g03780, LOC_Os01g72730, LOC_Os07g25090, LOC_Os01g08370, LOC_Os12g39260, LOC_Os06g21410,
LOC_Os04g10180, LOC_Os12g40310, LOC_Os11g23950, LOC_Os03g51210, LOC_Os06g37820, LOC_Os10g16560, LOC_Os06g47380, LOC_Os10g08070, LOC_Os04g22080, LOC_Os07g29470, LOC_Os01g19170, LOC_Os03g02980, LOC_Os10g25400, LOC_Os01g58710, LOC_Os03g50020, LOC_Os01g25910, LOC_Os06g17440, LOC_Os06g02600, LOC_Os08g07340, LOC_Os07g12720, LOC_Os08g05120, LOC_Os06g51280, LOC_Os07g37000, LOC_Os03g37090, LOC_Os02g36595,
LOC_Os02g51090, LOC_Os02g02200
